Cationic antimicrobial peptide (CAMP) resistance - Paraburkholderia phymatum
KEGG pathway bph01503
Organism: Paraburkholderia phymatum (Prokaryotes > Bacteria > Betaproteobacteria > Paraburkholderia)
Projected from a reference pathway through KEGG orthologs, so not all of it need apply to this organism.
Class: Human Diseases > Drug resistance: antimicrobial

## Interactions and regulation (reference wiring, genes placed by orthology)
* Key: -> activation, -| inhibition, => induced expression, =| repressed expression, --- binding, -+- dissociation, ..> indirect effect, -/- lost interaction, ... state change.
* Bphy_0647 [acrA] group (Bphy_0647 [acrA], Bphy_0478 [acrA], Bphy_5503 [acrA], Bphy_7712 [acrA], Bphy_2410 [acrA], Bphy_3492 [acrA], Bphy_7211 [acrA]) --- Bphy_7711 [acrB] group (Bphy_7711 [acrB], Bphy_5504 [acrB], Bphy_0648 [acrB], Bphy_0479 [acrB], Bphy_3491 [acrB], Bphy_2411 [acrB])
* the complex of Bphy_0647 [acrA] group + Bphy_7711 [acrB] group --- Bphy_3453 [tolC]
* Bphy_1326 [lpxA] -> KDO2-lipid A

## Genes
* Bphy_0925: glycosyl transferase family 2 [K10012; EC 2.4.2.53]
* Bphy_0922: polysaccharide deacetylase [K13014; EC 3.5.1.-]
* Bphy_0519: N-acetylmuramoyl-L-alanine amidase [K01448; EC 3.5.1.28]
* Bphy_0471: protease Do [K04771; EC 3.4.21.107]
* Bphy_0837: protease Do [K04771; EC 3.4.21.107]
* Bphy_5776: PDZ/DHR/GLGF domain protein [K04771; EC 3.4.21.107]
* Bphy_0186: DSBA oxidoreductase [K03673; EC 1.8.4.15]
* Bphy_1392: peptidyl-prolyl cis-trans isomerase cyclophilin type [K03767; EC 5.2.1.8]
* Bphy_0647: efflux transporter, RND family, MFP subunit [K03585]
* Bphy_0478: efflux transporter, RND family, MFP subunit [K03585]
* Bphy_5503: efflux transporter, RND family, MFP subunit [K03585]
* Bphy_7712: efflux transporter, RND family, MFP subunit [K03585]
* Bphy_2410: efflux transporter, RND family, MFP subunit [K03585]
* Bphy_3492: efflux transporter, RND family, MFP subunit [K03585]
* Bphy_7211: efflux transporter, RND family, MFP subunit [K03585]
* Bphy_7711: acriflavin resistance protein [K18138]
* Bphy_5504: transporter, hydrophobe/amphiphile efflux-1 (HAE1) family [K18138]
* Bphy_0648: transporter, hydrophobe/amphiphile efflux-1 (HAE1) family [K18138]
* Bphy_0479: transporter, hydrophobe/amphiphile efflux-1 (HAE1) family [K18138]
* Bphy_3491: transporter, hydrophobe/amphiphile efflux-1 (HAE1) family [K18138]
* Bphy_2411: acriflavin resistance protein [K18138]
* Bphy_3453: type I secretion outer membrane protein, TolC family [K12340]
* Bphy_1326: acyl-(acyl-carrier-protein)--UDP-N-acetylglucosamine O-acyltransferase [K00677; EC 2.3.1.129]
* Bphy_4019: protein of unknown function DUF470 [K14205; EC 2.3.2.3]
